A KEGG organism pathway
Organism: Bacillus nitratireducens (Prokaryotes > Bacteria > Bacilli > Bacillus)
Genes are placed on KEGG's reference pathway by orthology. The organism may not use every step.

## Reactions
  D-Glucose 1-phosphate => dTDP-glucose. dTTP + D-Glucose 1-phosphate <=> Diphosphate + dTDP-glucose (R02328, EC 2.7.7.24). Catalysed by glucose-1-phosphate thymidylyltransferase: GSN03_06190.
  dTDP-glucose => dTDP-4-oxo-6-deoxy-D-glucose. dTDP-glucose <=> dTDP-4-oxo-6-deoxy-D-glucose + H2O (R06513, EC 4.2.1.46). Catalysed by dTDP-glucose 4,6-dehydratase: rfbB (GSN03_06200).

The pathway described above: Acarbose and validamycin biosynthesis - Bacillus nitratireducens
KEGG pathway bnt00525
Class: Metabolism > Biosynthesis of other secondary metabolites
